Biosynthesis of antibiotics in Lachancea fermentati (part 3 of 3)
Subsystem of ecModel (Yeast-Species-GEMs, ec_Lachancea_fermentati_GEM), a genome-scale metabolic model of Lachancea fermentati. It holds 377 reactions and 196 genes.

reaction | equation | compartment | EC | gene rule | PMID
r_1021_REVNo2: succinate dehydrogenase (ubiquinone-6) (reversible) (No2) | 3.4897e-06 prot_A0A1G4MA09 [cytoplasm] + 3.4897e-06 prot_A0A1G4MBC6 [cytoplasm] + 3.4897e-06 prot_A0A1G4MJS7 [cytoplasm] + 3.4897e-06 prot_A0A1G4M6X1 [cytoplasm] + pmet_r_1021_REV [mitochondrion] -> succinate [mitochondrion] + ubiquinone-6 [mitochondrion] | several | - | SDH4 [A0A1G4MJS7_LACFM] and SDH3 [A0A1G4MA09_LACFM] and SDH1 [A0A1G4M6X1_LACFM] and SDH2 [A0A1G4MBC6_LACFM] | -
r_1021_REVNo3: succinate dehydrogenase (ubiquinone-6) (reversible) (No3) | 3.4897e-06 prot_A0A1G4MA09 [cytoplasm] + 3.4897e-06 prot_A0A1G4MBC6 [cytoplasm] + pmet_r_1021_REV [mitochondrion] -> succinate [mitochondrion] + ubiquinone-6 [mitochondrion] | several | - | SDH3 [A0A1G4MA09_LACFM] and SDH2 [A0A1G4MBC6_LACFM] | -
r_0713No1: malate dehydrogenase (No1) | (S)-malate [mitochondrion] + NAD [mitochondrion] + 1.5432e-05 prot_A0A1G4MAS0 [cytoplasm] -> H+ [mitochondrion] + NADH [mitochondrion] + oxaloacetate [mitochondrion] | several | - | MDH1 [A0A1G4MAS0_LACFM] | -
r_0217No1: aspartate transaminase (No1) | L-glutamate [mitochondrion] + oxaloacetate [mitochondrion] + 4.8393e-07 prot_A0A1G4MEY4 [cytoplasm] -> 2-oxoglutarate [mitochondrion] + L-aspartate [mitochondrion] | several | - | AAT1 [A0A1G4MEY4_LACFM] | -
r_1088No1: valine transaminase, mitochondiral (No1) | 2-oxoglutarate [mitochondrion] + L-valine [mitochondrion] + 2.2474e-07 prot_A0A1G4M691 [cytoplasm] -> 3-methyl-2-oxobutanoate [mitochondrion] + L-glutamate [mitochondrion] | several | - | BAT1 [A0A1G4M691_LACFM] | -
r_1088_REVNo1: valine transaminase, mitochondiral (reversible) (No1) | 3-methyl-2-oxobutanoate [mitochondrion] + L-glutamate [mitochondrion] + 2.584e-07 prot_A0A1G4M691 [cytoplasm] -> 2-oxoglutarate [mitochondrion] + L-valine [mitochondrion] | several | - | BAT1 [A0A1G4M691_LACFM] | -
arm_r_0761: N-acteylglutamate synthase (arm) | acetyl-CoA + L-glutamate -> pmet_r_0761 | mitochondrion | - | ARG2 [A0A1G4MKN6_LACFM] or ARG7 [A0A1G4MJ36_LACFM] | -
r_0761No1: N-acteylglutamate synthase (No1) | pmet_r_0761 [mitochondrion] + 0.0012626 prot_A0A1G4MKN6 [cytoplasm] -> CoA [mitochondrion] + H+ [mitochondrion] + N-acetyl-L-glutamate [mitochondrion] | several | - | ARG2 [A0A1G4MKN6_LACFM] | -
r_0115: acetylglutamate kinase | ATP + N-acetyl-L-glutamate -> ADP + N-acetyl-L-gamma-glutamyl phosphate | mitochondrion | 1.2.1.38, 2.7.2.8 | ARG5,6 [A0A1G4M7R6_LACFM] | -
r_0759: N-acetyl-g-glutamyl-phosphate reductase | H+ + N-acetyl-L-gamma-glutamyl phosphate + NADPH -> 2-acetamido-5-oxopentanoate + NADP(+) + phosphate | mitochondrion | 1.2.1.38, 2.7.2.8 | ARG5,6 [A0A1G4M7R6_LACFM] | -
r_0175: aldehyde dehydrogenase (acetylaldehyde, NADP) | acetaldehyde + H2O + NADP(+) -> acetate + 2 H+ + NADPH | mitochondrion | 1.2.1.5 | ALD5 [A0A1G4MC91_LACFM] or ALD4 [YOR374W] | -
r_0178: aldehyde dehydrogenase (indole-3-acetaldehyde, NADP) | H2O + indol-3-ylacetaldehyde + NADP(+) -> 2 H+ + indole-3-acetate + NADPH | mitochondrion | 1.2.1.5 | ALD5 [A0A1G4MC91_LACFM] or ALD4 [YOR374W] | -
r_2131No1: isocitrate dehydrogenase (No1) | isocitrate [mitochondrion] + NADP(+) [mitochondrion] + 4.7646e-06 prot_A0A1G4MFD3 [cytoplasm] -> 2-oxoglutarate [mitochondrion] + CO2 [mitochondrion] + NADPH [mitochondrion] | several | - | IDP1 [A0A1G4MFD3_LACFM] | -
arm_r_0761_REV: N-acteylglutamate synthase (reversible) (arm) | CoA + H+ + N-acetyl-L-glutamate -> pmet_r_0761_REV | mitochondrion | - | ARG2 [A0A1G4MKN6_LACFM] or ARG7 [A0A1G4MJ36_LACFM] | -
r_0761_REVNo1: N-acteylglutamate synthase (reversible) (No1) | 0.00035613 prot_A0A1G4MKN6 [cytoplasm] + pmet_r_0761_REV [mitochondrion] -> acetyl-CoA [mitochondrion] + L-glutamate [mitochondrion] | several | - | ARG2 [A0A1G4MKN6_LACFM] | -
r_0560No1: hydroxymethylglutaryl CoA synthase (No1) | acetoacetyl-CoA [mitochondrion] + acetyl-CoA [mitochondrion] + H2O [mitochondrion] + 0.00066934 prot_A0A1G4M8P9 [cytoplasm] -> 3-hydroxy-3-methylglutaryl-CoA [mitochondrion] + CoA [mitochondrion] + H+ [mitochondrion] | several | - | ERG13 [A0A1G4M8P9_LACFM] | -
r_0818No1: ornithine transacetylase (No1) | L-glutamate [mitochondrion] + N(2)-acetyl-L-ornithine [mitochondrion] + 0.0012626 prot_A0A1G4MJ36 [cytoplasm] -> N-acetyl-L-glutamate [mitochondrion] + ornithine [mitochondrion] | several | - | ARG7 [A0A1G4MJ36_LACFM] | -
r_0761_REVNo2: N-acteylglutamate synthase (reversible) (No2) | 0.00035613 prot_A0A1G4MJ36 [cytoplasm] + pmet_r_0761_REV [mitochondrion] -> acetyl-CoA [mitochondrion] + L-glutamate [mitochondrion] | several | - | ARG7 [A0A1G4MJ36_LACFM] | -
r_0761No2: N-acteylglutamate synthase (No2) | pmet_r_0761 [mitochondrion] + 0.0012626 prot_A0A1G4MJ36 [cytoplasm] -> CoA [mitochondrion] + H+ [mitochondrion] + N-acetyl-L-glutamate [mitochondrion] | several | - | ARG7 [A0A1G4MJ36_LACFM] | -
r_0713_REVNo1: malate dehydrogenase (reversible) (No1) | H+ [mitochondrion] + NADH [mitochondrion] + oxaloacetate [mitochondrion] + 3.2413e-08 prot_A0A1G4MAS0 [cytoplasm] -> (S)-malate [mitochondrion] + NAD [mitochondrion] | several | - | MDH1 [A0A1G4MAS0_LACFM] | -
r_1021No2: succinate dehydrogenase (ubiquinone-6) (No2) | pmet_r_1021 [mitochondrion] + 1.6633e-06 prot_A0A1G4MA09 [cytoplasm] + 1.6633e-06 prot_A0A1G4MBC6 [cytoplasm] + 1.6633e-06 prot_A0A1G4MJS7 [cytoplasm] + 1.6633e-06 prot_A0A1G4M6X1 [cytoplasm] -> fumarate [mitochondrion] + ubiquinol-6 [mitochondrion] | several | - | SDH4 [A0A1G4MJS7_LACFM] and SDH3 [A0A1G4MA09_LACFM] and SDH1 [A0A1G4M6X1_LACFM] and SDH2 [A0A1G4MBC6_LACFM] | -
r_1021No3: succinate dehydrogenase (ubiquinone-6) (No3) | pmet_r_1021 [mitochondrion] + 1.6633e-06 prot_A0A1G4MA09 [cytoplasm] + 1.6633e-06 prot_A0A1G4MBC6 [cytoplasm] -> fumarate [mitochondrion] + ubiquinol-6 [mitochondrion] | several | - | SDH3 [A0A1G4MA09_LACFM] and SDH2 [A0A1G4MBC6_LACFM] | -
r_0280_REV: cis-aconitate(3-) to isocitrate (reversible) | isocitrate -> cis-aconitate + H2O | mitochondrion | 4.2.1.3 | ACO1 [YLR304C] | -
r_0302_REV: citrate to cis-aconitate(3-) (reversible) | cis-aconitate + H2O -> citrate | mitochondrion | 4.2.1.3 | ACO1 [YLR304C] | -
r_0176: aldehyde dehydrogenase (indole-3-acetaldehyde, NAD) | H2O + indol-3-ylacetaldehyde + NAD -> 2 H+ + indole-3-acetate + NADH | mitochondrion | 1.2.1.5 | ALD4 [YOR374W] | -
r_0180: aldehyde dehydrogenase (isoamyl alcohol, NAD) | 3-methylbutanal + H+ + NADH -> isoamylol + NAD | mitochondrion | 1.1.1.1 | ADH4 [A0A1G4MI05_LACFM] or ADH3 [A0A1G4MBD6_LACFM] | -
r_0183: aldehyde dehydrogenase (isobutyl alcohol, NAD) | H+ + isobutyraldehyde + NADH -> isobutanol + NAD | mitochondrion | 1.1.1.1 | ADH4 [A0A1G4MI05_LACFM] or ADH3 [A0A1G4MBD6_LACFM] | -
r_0187: aldehyde dehydrogenase (tryptophol, NAD) | H+ + indol-3-ylacetaldehyde + NADH -> NAD + tryptophol | mitochondrion | 1.1.1.1 | ADH4 [A0A1G4MI05_LACFM] or ADH3 [A0A1G4MBD6_LACFM] | -
r_0201: Aminobutyraldehyde dehydrogenase | 4-aminobutanal + H2O + NAD -> gamma-aminobutyrate + 2 H+ + NADH | mitochondrion | 1.2.1.5 | ALD4 [YOR374W] | -
r_0238: C-4 methyl sterol oxidase | 4alpha-methylzymosterol + H+ + NADPH + oxygen -> H2O + NADP(+) + zymosterol intermediate 1a | cytoplasm | 1.14.13.72 | ERG25 [A0A1G4MD21_LACFM] | -
r_0239: C-4 methyl sterol oxidase | H+ + NADPH + oxygen + zymosterol intermediate 1a -> 2 H2O + NADP(+) + zymosterol intermediate 1b | cytoplasm | 1.14.13.72 | ERG25 [A0A1G4MD21_LACFM] | -
r_0240: C-4 methyl sterol oxidase | H+ + NADPH + oxygen + zymosterol intermediate 1b -> H2O + NADP(+) + zymosterol intermediate 1c | cytoplasm | 1.14.13.72 | ERG25 [A0A1G4MD21_LACFM] | -
r_0244: C-s24 sterol reductase | ergosta-5,7,22,24(28)-tetraen-3beta-ol + H+ + NADPH -> ergosterol + NADP(+) | endoplasmic reticulum | 1.3.1.71 | ERG4 [A0A1G4MB90_LACFM] | -
r_0312: cysteine synthase | hydrogen sulfide + O-acetyl-L-serine -> acetate + H+ + L-cysteine | cytoplasm | 2.5.1.47, 2.5.1.49 | MET17 [A0A1G4MAP5_LACFM] | -
r_0661: isocitrate dehydrogenase (NADP+), peroxisomal | isocitrate + NADP(+) -> 2-oxoglutarate + CO2 + NADPH | peroxisome | 1.1.1.42 | IDP3 [YNL009W] | -
r_0218No1: aspartate transaminase (No1) | 2-oxoglutarate [peroxisome] + L-aspartate [peroxisome] + 8.6266e-07 prot_A0A1G4MA93 [cytoplasm] -> L-glutamate [peroxisome] + oxaloacetate [peroxisome] | several | - | AAT2 [A0A1G4MA93_LACFM] | -
r_1065No1: tyrosine transaminase (No1) | 3-(4-hydroxyphenyl)pyruvate [peroxisome] + L-glutamate [peroxisome] + 4.1459e-07 prot_A0A1G4MA93 [cytoplasm] -> 2-oxoglutarate [peroxisome] + L-tyrosine [peroxisome] | several | - | AAT2 [A0A1G4MA93_LACFM] | -
r_0683No1: L-erythro-4-hydroxyglutamate:2-oxoglutarate aminotransferase (No1) | 2-oxoglutarate [peroxisome] + erythro-4-hydroxy-L-glutamic acid [peroxisome] + 8.6266e-07 prot_A0A1G4MA93 [cytoplasm] -> 4-hydroxy-2-oxoglutarate [peroxisome] + L-glutamate [peroxisome] | several | - | AAT2 [A0A1G4MA93_LACFM] | -
r_0218_REVNo1: aspartate transaminase (reversible) (No1) | L-glutamate [peroxisome] + oxaloacetate [peroxisome] + 4.8393e-07 prot_A0A1G4MA93 [cytoplasm] -> 2-oxoglutarate [peroxisome] + L-aspartate [peroxisome] | several | - | AAT2 [A0A1G4MA93_LACFM] | -
r_0715_REVNo1: malate dehydrogenase, peroxisomal (reversible) (No1) | H+ [peroxisome] + NADH [peroxisome] + oxaloacetate [peroxisome] + 3.2413e-08 prot_A0A1G4MAC3 [cytoplasm] -> (S)-malate [peroxisome] + NAD [peroxisome] | several | - | MDH3 [A0A1G4MAC3_LACFM] | -
r_0715No1: malate dehydrogenase, peroxisomal (No1) | (S)-malate [peroxisome] + NAD [peroxisome] + 1.5432e-05 prot_A0A1G4MAC3 [cytoplasm] -> H+ [peroxisome] + NADH [peroxisome] + oxaloacetate [peroxisome] | several | - | MDH3 [A0A1G4MAC3_LACFM] | -
r_0675: L-allo-threonine aldolase | L-allothreonine -> acetaldehyde + L-glycine | cytoplasm | 4.1.2.48 | GLY1 [A0A1G4MAM1_LACFM] | -
r_0692: L-threonine deaminase | L-threonine -> 2-oxobutanoate + ammonium | cytoplasm | 4.3.1.17, 4.3.1.19 | CHA1 [A0A1G4MIZ1_LACFM] | -
r_1010: squalene epoxidase (NAD) | H+ + NADH + oxygen + squalene -> (S)-2,3-epoxysqualene + H2O + NAD | endoplasmic reticulum | 1.14.14.17 | ERG1 [A0A1G4M7C7_LACFM] | -
r_1011: squalene epoxidase (NADP) | H+ + NADPH + oxygen + squalene -> (S)-2,3-epoxysqualene + H2O + NADP(+) | endoplasmic reticulum | 1.14.14.17 | ERG1 [A0A1G4M7C7_LACFM] | -
r_1040: threonine aldolase | L-threonine -> acetaldehyde + L-glycine | cytoplasm | 4.1.2.48 | GLY1 [A0A1G4MAM1_LACFM] | -
r_2145: 3-oxoacyl-ACP reductase (3-hydroxybutanoyl-ACP) | H+ + NADPH + acetoacetyl-ACP -> NADP(+) + 3-hydroxybutanoyl-ACP | mitochondrion | 1.1.1.100 | OAR1 [A0A1G4MFA5_LACFM] | -
r_2146: 3-oxoacyl-ACP reductase (3-hydroxyhexanoyl-ACP) | H+ + NADPH + 3-oxo-hexanoyl-ACP -> NADP(+) + 3-hydroxyhexanoyl-ACP | mitochondrion | 1.1.1.100 | OAR1 [A0A1G4MFA5_LACFM] | -
r_2147: 3-oxoacyl-ACP reductase (3-hydroxyoctanoyl-ACP) | H+ + NADPH + 3-oxo-octanoyl-ACP -> NADP(+) + 3-hydroxyoctanoyl-ACP | mitochondrion | 1.1.1.100 | OAR1 [A0A1G4MFA5_LACFM] | -
r_2283: acetyl-CoA C-acyltransferase (acetyl-CoA) | CoA + acetoacetyl-CoA -> 2 acetyl-CoA | peroxisome | 2.3.1.16 | POT1 [A0A1G4ME44_LACFM] | -
r_2284: acetyl-CoA C-acyltransferase (butanoyl-CoA) | CoA + 3-oxohexanoyl-CoA -> acetyl-CoA + butanoyl-CoA | peroxisome | 2.3.1.16 | POT1 [A0A1G4ME44_LACFM] | -
r_2285: acetyl-CoA C-acyltransferase (hexanoyl-CoA) | CoA + 3-oxooctanoyl-CoA -> acetyl-CoA + hexanoyl-CoA | peroxisome | 2.3.1.16 | POT1 [A0A1G4ME44_LACFM] | -
r_2286: acetyl-CoA C-acyltransferase (stearoyl-CoA) | CoA + 3-oxoicosanoyl-CoA -> acetyl-CoA + stearoyl-CoA | peroxisome | 2.3.1.16 | POT1 [A0A1G4ME44_LACFM] | -
r_2287: acetyl-CoA C-acyltransferase (icosanoyl-CoA) | CoA + 3-oxodocosanoyl-CoA -> acetyl-CoA + icosanoyl-CoA | peroxisome | 2.3.1.16 | POT1 [A0A1G4ME44_LACFM] | -
r_2288: acetyl-CoA C-acyltransferase (docosanoyl-CoA) | CoA + 3-oxotetracosanoyl-CoA -> acetyl-CoA + docosanoyl-CoA | peroxisome | 2.3.1.16 | POT1 [A0A1G4ME44_LACFM] | -
r_2289: acetyl-CoA C-acyltransferase (cis-tetradec-7-enoyl-CoA) | CoA + 3-oxo-cis-hexadec-9-enoyl-CoA -> acetyl-CoA + cis-tetradec-7-enoyl-CoA | peroxisome | 2.3.1.16 | POT1 [A0A1G4ME44_LACFM] | -
r_2290: acetyl-CoA C-acyltransferase (cis-dodec-5-enoyl-CoA) | CoA + 3-oxo-cis-tetradec-7-enoyl-CoA -> acetyl-CoA + cis-dodec-5-enoyl-CoA | peroxisome | 2.3.1.16 | POT1 [A0A1G4ME44_LACFM] | -
r_2291: acetyl-CoA C-acyltransferase (cis-dec-3-enoyl-CoA) | CoA + 3-oxo-cis-dodec-5-enoyl-CoA -> acetyl-CoA + cis-dec-3-enoyl-CoA | peroxisome | 2.3.1.16 | POT1 [A0A1G4ME44_LACFM] | -
r_2292: acetyl-CoA C-acyltransferase (cis-hexadec-7-enoyl-CoA) | CoA + 3-oxo-cis-octadec-9-enoyl-CoA -> acetyl-CoA + cis-hexadec-7-enoyl-CoA | peroxisome | 2.3.1.16 | POT1 [A0A1G4ME44_LACFM] | -
r_2293: acetyl-CoA C-acyltransferase (cis-tetradec-5-enoyl-CoA) | CoA + 3-oxo-cis-hexadec-7-enoyl-CoA -> acetyl-CoA + cis-tetradec-5-enoyl-CoA | peroxisome | 2.3.1.16 | POT1 [A0A1G4ME44_LACFM] | -
r_2294: acetyl-CoA C-acyltransferase (cis-dodec-3-enoyl-CoA) | CoA + 3-oxo-cis-tetradec-5-enoyl-CoA -> acetyl-CoA + cis-dodec-3-enoyl-CoA | peroxisome | 2.3.1.16 | POT1 [A0A1G4ME44_LACFM] | -
r_0020No1: 2-deoxy-D-arabino-heptulosonate 7-phosphate synthetase (No1) | D-erythrose 4-phosphate [mitochondrion] + H2O [mitochondrion] + phosphoenolpyruvate [mitochondrion] + 2.2769e-06 prot_A0A1G4MD64 [cytoplasm] -> 7-phospho-2-dehydro-3-deoxy-D-arabino-heptonic acid [mitochondrion] + phosphate [mitochondrion] | several | - | ARO3 [A0A1G4MD64_LACFM] | -
r_0030No1: 2-oxo-4-methyl-3-carboxypentanoate decarboxylation (No1) | (2S)-2-isopropyl-3-oxosuccinate [mitochondrion] + H+ [mitochondrion] + 2.2474e-07 prot_A0A1G4M691 [cytoplasm] -> 4-methyl-2-oxopentanoate [mitochondrion] + CO2 [mitochondrion] | several | - | BAT1 [A0A1G4M691_LACFM] | -
arm_r_0097: acetolactate synthase (arm) | H+ + 2 pyruvate -> pmet_r_0097 | mitochondrion | - | (ILV6 [A0A1G4MF93_LACFM] and ILV2 [A0A1G4MA37_LACFM]) or ILV2 [A0A1G4MA37_LACFM] | -
r_0097No1: acetolactate synthase (No1) | 3.4507e-05 prot_A0A1G4MA37 [cytoplasm] + 3.4507e-05 prot_A0A1G4MF93 [cytoplasm] + pmet_r_0097 [mitochondrion] -> 2-acetyllactic acid [mitochondrion] + CO2 [mitochondrion] | several | - | ILV6 [A0A1G4MF93_LACFM] and ILV2 [A0A1G4MA37_LACFM] | -
r_0096No1: acetohydroxy acid isomeroreductase (No1) | 2-acetyllactic acid [mitochondrion] + H+ [mitochondrion] + NADPH [mitochondrion] + 0.00028345 prot_A0A1G4M849 [cytoplasm] -> (R)-2,3-dihydroxy-3-methylbutanoate [mitochondrion] + NADP(+) [mitochondrion] | several | - | ILV5 [A0A1G4M849_LACFM] | -
r_0352: dihydroxy-acid dehydratase (2,3-dihydroxy-3-methylbutanoate) | (R)-2,3-dihydroxy-3-methylbutanoate -> 3-methyl-2-oxobutanoate + H2O | mitochondrion | 4.2.1.9 | ILV3 [A0A1G4M755_LACFM] | -
r_0097No2: acetolactate synthase (No2) | 3.4507e-05 prot_A0A1G4MA37 [cytoplasm] + pmet_r_0097 [mitochondrion] -> 2-acetyllactic acid [mitochondrion] + CO2 [mitochondrion] | several | - | ILV2 [A0A1G4MA37_LACFM] | -
arm_r_0148: adenylate kinase (arm) | AMP + ATP -> pmet_r_0148 | cytoplasm | - | FAP7 [A0A1G4M7N3_LACFM] or ADK1 [A0A1G4MJL6_LACFM] | -
r_0148No1: adenylate kinase (No1) | pmet_r_0148 + 5.5556e-06 prot_A0A1G4M7N3 -> 2 ADP | cytoplasm | - | FAP7 [A0A1G4M7N3_LACFM] | -
r_0148No2: adenylate kinase (No2) | pmet_r_0148 + 5.5556e-06 prot_A0A1G4MJL6 -> 2 ADP | cytoplasm | - | ADK1 [A0A1G4MJL6_LACFM] | -
r_0169No1: aldehyde dehydrogenase (2-phenylethanol, NAD) (No1) | H+ + NADH + phenylacetaldehyde + 8.0515e-06 prot_A0A1G4M7H2 -> 2-phenylethanol + NAD | cytoplasm | - | SFA1 [A0A1G4M7H2_LACFM] | -
r_0255No1: catalase (No1) | 2 hydrogen peroxide + 3.268e-10 prot_A0A1G4M6N1 -> 2 H2O + oxygen | cytoplasm | - | CTT1 [A0A1G4M6N1_LACFM] | -
r_0256No1: catalase (No1) | 2 hydrogen peroxide [peroxisome] + 3.268e-10 prot_A0A1G4MI45 [cytoplasm] -> 2 H2O [peroxisome] + oxygen [peroxisome] | several | - | CTA1 [A0A1G4MI45_LACFM] | -
r_0443No1: formaldehyde dehydrogenase (No1) | formaldehyde + glutathione + NAD + 0.0010404 prot_A0A1G4M7H2 -> H+ + NADH + S-formylglutathione | cytoplasm | - | SFA1 [A0A1G4M7H2_LACFM] | -
arm_r_0533: hexokinase (D-fructose:ATP) (arm) | ATP + D-fructose -> pmet_r_0533 | cytoplasm | - | YLR446W [A0A1G4M6F6_LACFM] or HXK1 [YFR053C] or HXK2 [A0A1G4MGK5_LACFM] | -
r_0533No1: hexokinase (D-fructose:ATP) (No1) | pmet_r_0533 + 4.9781e-06 prot_A0A1G4M6F6 -> ADP + D-fructose 6-phosphate + H+ | cytoplasm | - | YLR446W [A0A1G4M6F6_LACFM] | -
r_0533No2: hexokinase (D-fructose:ATP) (No2) | pmet_r_0533 + 4.9781e-06 prot_A0A1G4MGK5 -> ADP + D-fructose 6-phosphate + H+ | cytoplasm | - | HXK2 [A0A1G4MGK5_LACFM] | -
arm_r_0534: hexokinase (D-glucose:ATP) (arm) | ATP + D-glucose -> pmet_r_0534 | cytoplasm | - | YLR446W [A0A1G4M6F6_LACFM] or GLK1 [YCL040W] or HXK1 [YFR053C] or HXK2 [A0A1G4MGK5_LACFM] | -
r_0534No1: hexokinase (D-glucose:ATP) (No1) | 4.9781e-06 prot_A0A1G4M6F6 + pmet_r_0534 -> ADP + D-glucose 6-phosphate + H+ | cytoplasm | - | YLR446W [A0A1G4M6F6_LACFM] | -
r_0534No2: hexokinase (D-glucose:ATP) (No2) | 4.9781e-06 prot_A0A1G4MGK5 + pmet_r_0534 -> ADP + D-glucose 6-phosphate + H+ | cytoplasm | - | - | -
arm_r_0535: hexokinase (D-mannose:ATP) (arm) | ATP + D-mannose -> pmet_r_0535 | cytoplasm | - | YLR446W [A0A1G4M6F6_LACFM] or HXK1 [YFR053C] or HXK2 [A0A1G4MGK5_LACFM] | -
r_0535No1: hexokinase (D-mannose:ATP) (No1) | 4.9781e-06 prot_A0A1G4M6F6 + pmet_r_0535 -> ADP + D-mannose 6-phosphate + H+ | cytoplasm | - | YLR446W [A0A1G4M6F6_LACFM] | -
r_0535No2: hexokinase (D-mannose:ATP) (No2) | 4.9781e-06 prot_A0A1G4MGK5 + pmet_r_0535 -> ADP + D-mannose 6-phosphate + H+ | cytoplasm | - | HXK2 [A0A1G4MGK5_LACFM] | -
r_0687No1: L-hydroxyproline reductase (NADP) (No1) | 1-pyrroline-3-hydroxy-5-carboxylic acid + 2 H+ + NADPH + 4.0026e-07 prot_A0A1G4MIQ4 -> L-proline + NADP(+) | cytoplasm | - | PRO3 [A0A1G4MIQ4_LACFM] | -
r_0693No1: L-threonine deaminase (No1) | L-threonine [mitochondrion] + 9.6787e-07 prot_A0A1G4M7E8 [cytoplasm] -> 2-oxobutanoate [mitochondrion] + ammonium [mitochondrion] | several | - | ILV1 [A0A1G4M7E8_LACFM] | -
arm_r_0016: 2-aceto-2-hydroxybutanoate synthase (arm) | 2-oxobutanoate + H+ + pyruvate -> pmet_r_0016 | mitochondrion | - | (ILV6 [A0A1G4MF93_LACFM] and ILV2 [A0A1G4MA37_LACFM]) or ILV2 [A0A1G4MA37_LACFM] | -
r_0016No1: 2-aceto-2-hydroxybutanoate synthase (No1) | pmet_r_0016 [mitochondrion] + 1.7253e-05 prot_A0A1G4MA37 [cytoplasm] + 1.7253e-05 prot_A0A1G4MF93 [cytoplasm] -> (S)-2-acetyl-2-hydroxybutanoate [mitochondrion] + CO2 [mitochondrion] | several | - | ILV6 [A0A1G4MF93_LACFM] and ILV2 [A0A1G4MA37_LACFM] | -
r_0669No1: ketol-acid reductoisomerase (2-aceto-2-hydroxybutanoate) (No1) | (S)-2-acetyl-2-hydroxybutanoate [mitochondrion] + H+ [mitochondrion] + NADPH [mitochondrion] + 0.00028345 prot_A0A1G4M849 [cytoplasm] -> (2R,3R)-2,3-dihydroxy-3-methylpentanoate [mitochondrion] + NADP(+) [mitochondrion] | several | - | ILV5 [A0A1G4M849_LACFM] | -
r_0353: dihydroxy-acid dehydratase (2,3-dihydroxy-3-methylpentanoate) | (2R,3R)-2,3-dihydroxy-3-methylpentanoate -> (S)-3-methyl-2-oxopentanoate + H2O | mitochondrion | 4.2.1.9 | ILV3 [A0A1G4M755_LACFM] | -
r_0016No2: 2-aceto-2-hydroxybutanoate synthase (No2) | pmet_r_0016 [mitochondrion] + 1.7253e-05 prot_A0A1G4MA37 [cytoplasm] -> (S)-2-acetyl-2-hydroxybutanoate [mitochondrion] + CO2 [mitochondrion] | several | - | ILV2 [A0A1G4MA37_LACFM] | -
r_0698No1: lanosterol synthase (No1) | (S)-2,3-epoxysqualene + 7.6947e-07 prot_A0A1G4M6U7 -> lanosterol | cytoplasm | - | ERG7 [A0A1G4M6U7_LACFM] | -
r_0317No1: cytochrome P450 lanosterol 14-alpha-demethylase (NADP) (No1) | 2 H+ + lanosterol + 3 NADPH + 3 oxygen + 8.1699e-05 prot_A0A1G4M6V9 + 8.1699e-05 prot_A0A1G4MFR3 -> 4,4-dimethyl-5alpha-cholesta-8,14,24-trien-3beta-ol + formate + 4 H2O + 3 NADP(+) | cytoplasm | - | ERG11 [A0A1G4MFR3_LACFM] and NCP1 [A0A1G4M6V9_LACFM] | -
r_0231: C-14 sterol reductase | 4,4-dimethyl-5alpha-cholesta-8,14,24-trien-3beta-ol + H+ + NADPH -> 14-demethyllanosterol + NADP(+) | cytoplasm | 1.3.1.70 | ERG24 [A0A1G4MCI9_LACFM] | -
r_0241: C-4 sterol methyl oxidase (4,4-dimethylzymosterol) | 14-demethyllanosterol + 3 H+ + 3 NADPH + 3 oxygen -> 4beta-methylzymosterol-4alpha-carboxylic acid + 4 H2O + 3 NADP(+) | cytoplasm | 1.14.13.72 | ERG25 [A0A1G4MD21_LACFM] | -
r_0235: C-3 sterol dehydrogenase (4-methylzymosterol) | 4beta-methylzymosterol-4alpha-carboxylic acid + NAD -> 3-dehydro-4-methylzymosterol + CO2 + H+ + NADH | cytoplasm | 1.1.1.170 | ERG26 [A0A1G4MB12_LACFM] | -
r_0796No1: nucleoside diphosphate kinase (No1) | ATP + dADP + 1.0522e-06 prot_A0A1G4MJ57 -> ADP + dATP | cytoplasm | - | YNK1 [A0A1G4MJ57_LACFM] | -
r_0797No1: nucleoside diphosphate kinase (No1) | ATP + dCDP + 1.0522e-06 prot_A0A1G4MJ57 -> ADP + dCTP | cytoplasm | - | YNK1 [A0A1G4MJ57_LACFM] | -
r_0798No1: nucleoside diphosphate kinase (No1) | ATP + dGDP + 1.0522e-06 prot_A0A1G4MJ57 -> ADP + dGTP | cytoplasm | - | YNK1 [A0A1G4MJ57_LACFM] | -
r_0799No1: nucleoside diphosphate kinase (No1) | ATP + dTDP + 2.0886e-05 prot_A0A1G4MJ57 -> ADP + dTTP | cytoplasm | - | YNK1 [A0A1G4MJ57_LACFM] | -
r_0800No1: nucleoside diphosphate kinase (No1) | ATP + GDP + 1.0522e-06 prot_A0A1G4MJ57 -> ADP + GTP | cytoplasm | - | YNK1 [A0A1G4MJ57_LACFM] | -
r_0801No1: nucleoside diphosphate kinase (No1) | ATP + IDP + 1.0522e-06 prot_A0A1G4MJ57 -> ADP + ITP | cytoplasm | - | YNK1 [A0A1G4MJ57_LACFM] | -
r_0811No1: nucleoside-diphosphate kinase (ATP:UDP) (No1) | ATP + UDP + 1.0522e-06 prot_A0A1G4MJ57 -> ADP + UTP | cytoplasm | - | YNK1 [A0A1G4MJ57_LACFM] | -
r_0940No1: proline oxidase (NAD) (No1) | FAD [mitochondrion] + L-proline [mitochondrion] + 8.2919e-06 prot_A0A1G4MJV8 [cytoplasm] -> 1-pyrroline-5-carboxylate [mitochondrion] + FADH2 [mitochondrion] | several | - | PUT1 [A0A1G4MJV8_LACFM] | -
r_0957No1: pyrroline-5-carboxylate reductase (No1) | 1-pyrroline-5-carboxylate + 2 H+ + NADPH + 4.0026e-07 prot_A0A1G4MIQ4 -> L-proline + NADP(+) | cytoplasm | - | PRO3 [A0A1G4MIQ4_LACFM] | -
r_0961No1: pyruvate dehydrogenase (No1) | CoA [mitochondrion] + NAD [mitochondrion] + pyruvate [mitochondrion] + 3.9739e-06 prot_A0A1G4M885 [cytoplasm] + 3.9739e-06 prot_A0A1G4M705 [cytoplasm] + 3.9739e-06 prot_A0A1G4M9M1 [cytoplasm] + 3.9739e-06 prot_A0A1G4ME52 [cytoplasm] + 3.9739e-06 prot_A0A1G4MKI1 [cytoplasm] -> acetyl-CoA [mitochondrion] + CO2 [mitochondrion] + NADH [mitochondrion] | several | - | PDB1 [A0A1G4M9M1_LACFM] and PDA1 [A0A1G4MKI1_LACFM] and LPD1 [A0A1G4M885_LACFM] and PDX1 [A0A1G4M705_LACFM] and LAT1 [A0A1G4ME52_LACFM] | -
r_0986No1: S-adenosyl-methionine delta-24-sterol-c-methyltransferase (No1) | S-adenosyl-L-methionine + zymosterol + 0.025253 prot_A0A1G4MG67 -> fecosterol + H+ + S-adenosyl-L-homocysteine | cytoplasm | - | ERG6 [A0A1G4MG67_LACFM] | -
r_0243: C-8 sterol isomerase | fecosterol -> episterol | cytoplasm | 5.-.-.- | ERG2 [A0A1G4M953_LACFM] | -
r_0242: C-5 sterol desaturase | episterol + H+ + NADPH + oxygen -> ergosta-5,7,24(28)-trien-3beta-ol + 2 H2O + NADP(+) | cytoplasm | 1.14.19.20 | ERG3 [A0A1G4M8A1_LACFM] | -
r_0233: C-22 sterol desaturase (NADP) | ergosta-5,7,24(28)-trien-3beta-ol + H+ + NADPH + oxygen -> ergosta-5,7,22,24(28)-tetraen-3beta-ol + 2 H2O + NADP(+) | cytoplasm | 1.14.19.41 | ERG5 [A0A1G4MKY8_LACFM] | -
r_1025No1: sulfate adenylyltransferase (No1) | ATP + H+ + sulphate + 1.1384e-05 prot_A0A1G4M6Z8 -> 5'-adenylyl sulfate + diphosphate | cytoplasm | - | MET3 [A0A1G4M6Z8_LACFM] | -
r_1030No1: tetrahydrofolate aminomethyltransferase (No1) | 5,10-methenyl-THF [mitochondrion] + H2O [mitochondrion] + 3.0899e-07 prot_A0A1G4M885 [cytoplasm] + 3.0899e-07 prot_A0A1G4M992 [cytoplasm] + 3.0899e-07 prot_A0A1G4MCK6 [cytoplasm] + 3.0899e-07 prot_A0A1G4MCM7 [cytoplasm] -> 5-formyltetrahydrofolic acid [mitochondrion] + H+ [mitochondrion] | several | - | GCV3 [A0A1G4MCK6_LACFM] and GCV1 [A0A1G4MCM7_LACFM] and LPD1 [A0A1G4M885_LACFM] and GCV2 [A0A1G4M992_LACFM] | -
r_0249No1: CAAX farnesyltransferase (No1) | 4-hydroxybenzoate + nonaprenyl diphosphate + 0.0023148 prot_A0A1G4MAJ9 + 0.0023148 prot_A0A1G4MDR1 -> diphosphate + 2 H+ + nonaprenyl 4-hydroxybenzoate | cytoplasm | - | RAM1 [A0A1G4MDR1_LACFM] and RAM2 [A0A1G4MAJ9_LACFM] | -
r_0249_REVNo1: CAAX farnesyltransferase (reversible) (No1) | diphosphate + 2 H+ + nonaprenyl 4-hydroxybenzoate + 0.0023148 prot_A0A1G4MAJ9 + 0.0023148 prot_A0A1G4MDR1 -> 4-hydroxybenzoate + nonaprenyl diphosphate | cytoplasm | - | RAM1 [A0A1G4MDR1_LACFM] and RAM2 [A0A1G4MAJ9_LACFM] | -
r_0668No1: itaconate-CoA ligase (ADP-forming) (No1) | ATP [mitochondrion] + CoA [mitochondrion] + itaconate [mitochondrion] + 4.7241e-06 prot_A0A1G4MG36 [cytoplasm] + 4.7241e-06 prot_A0A1G4MJ41 [cytoplasm] -> ADP [mitochondrion] + itaconyl-CoA [mitochondrion] + phosphate [mitochondrion] | several | - | LSC2 [A0A1G4MJ41_LACFM] and LSC1 [A0A1G4MG36_LACFM] | -
r_0668_REVNo1: itaconate-CoA ligase (ADP-forming) (reversible) (No1) | ADP [mitochondrion] + itaconyl-CoA [mitochondrion] + phosphate [mitochondrion] + 1.2626e-05 prot_A0A1G4MG36 [cytoplasm] + 1.2626e-05 prot_A0A1G4MJ41 [cytoplasm] -> ATP [mitochondrion] + CoA [mitochondrion] + itaconate [mitochondrion] | several | - | LSC2 [A0A1G4MJ41_LACFM] and LSC1 [A0A1G4MG36_LACFM] | -
r_0802No1: nucleoside diphosphate kinase (No1) | ATP + dIDP + 1.0522e-06 prot_A0A1G4MJ57 -> ADP + dITP | cytoplasm | - | YNK1 [A0A1G4MJ57_LACFM] | -
r_0802_REVNo1: nucleoside diphosphate kinase (reversible) (No1) | ADP + dITP + 2.0886e-05 prot_A0A1G4MJ57 -> ATP + dIDP | cytoplasm | - | YNK1 [A0A1G4MJ57_LACFM] | -
r_0803No1: nucleoside diphosphate kinase (No1) | ATP + dUDP + 1.0522e-06 prot_A0A1G4MJ57 -> ADP + dUTP | cytoplasm | - | YNK1 [A0A1G4MJ57_LACFM] | -
r_0803_REVNo1: nucleoside diphosphate kinase (reversible) (No1) | ADP + dUTP + 2.0886e-05 prot_A0A1G4MJ57 -> ATP + dUDP | cytoplasm | - | YNK1 [A0A1G4MJ57_LACFM] | -